Organism: Spirodela polyrhiza
Source: MapMan bin assignment (MapMan store resource 545)

Genes assigned to this bin (1):
- spipo2g0055000

MapMan bin: Cytoskeleton organisation > microtubular network > microtubule Tubulin heterodimer formation > Augmin gamma-Tubulin Ring Complex recruiting complex > component AUG3
Identifier: 20.1.2.2.3
Parent bin: Cytoskeleton organisation > microtubular network > microtubule Tubulin heterodimer formation > Augmin gamma-Tubulin Ring Complex recruiting complex
